One subsystem of AGORA2 Corynebacterium phoceense DSM 100570, a genome-scale metabolic model of Corynebacterium phoceense DSM 100570, version 2.01: 18 reactions and 4 genes.

1. Hydrolysis of L-alanyl-L-aspartate, EC 3.4.11.23
   L-alanyl-L-aspartate + H2O <=> L-alanine + L-aspartate  (cytosol)
   Genes: (map [BN9444_RS00260] or map [BN9444_RS10335]) or BN9444_RS11210 or BN9444_RS09195 or (pepN [BN9444_RS12255] or pepN [BN9444_RS03775])
   MetaNetX MNXR63966

2. Hydrolysis of L-alanyl-L-glutamine, EC 3.4.11.23
   L-alanyl-L-glutamine + H2O <=> L-alanine + L-glutamine  (cytosol)
   Genes: (map [BN9444_RS00260] or map [BN9444_RS10335]) or BN9444_RS11210 or BN9444_RS09195 or (pepN [BN9444_RS03775] or pepN [BN9444_RS12255])
   MetaNetX MNXR63967

3. Hydrolysis of L-alanyl-L-glutamate, EC 3.4.11.23
   L-alanyl-L-glutamate + H2O <=> L-alanine + L-glutamate  (cytosol)
   Genes: (map [BN9444_RS10335] or map [BN9444_RS00260]) or BN9444_RS11210 or BN9444_RS09195 or (pepN [BN9444_RS12255] or pepN [BN9444_RS03775])
   MetaNetX MNXR46338

4. Hydrolysis of L-alanylglycine, EC 3.4.11.23
   L-alanylglycine + H2O <=> L-alanine + Glycine  (cytosol)
   Genes: (map [BN9444_RS10335] or map [BN9444_RS00260]) or BN9444_RS11210 or BN9444_RS09195 or (pepN [BN9444_RS03775] or pepN [BN9444_RS12255])
   MetaNetX MNXR63968

5. Hydrolysis of L-alanyl-L-histidine, EC 3.4.11.23
   L-alanyl-L-histidine + H2O <=> L-alanine + L-histidine  (cytosol)
   Genes: (map [BN9444_RS00260] or map [BN9444_RS10335]) or BN9444_RS11210 or BN9444_RS09195 or (pepN [BN9444_RS03775] or pepN [BN9444_RS12255])
   MetaNetX MNXR63969

6. Hydrolysis of L-alanyl-L-leucine, EC 3.4.11.23
   L-alanyl-L-leucine + H2O <=> L-alanine + L-leucine  (cytosol)
   Genes: (map [BN9444_RS10335] or map [BN9444_RS00260]) or BN9444_RS11210 or BN9444_RS09195 or (pepN [BN9444_RS12255] or pepN [BN9444_RS03775])
   MetaNetX MNXR14387

7. Hydrolysis of L-alanyl-L-threonine, EC 3.4.11.23
   L-alanyl-L-threonine + H2O <=> L-alanine + L-threonine  (cytosol)
   Genes: (map [BN9444_RS00260] or map [BN9444_RS10335]) or BN9444_RS11210 or BN9444_RS09195 or (pepN [BN9444_RS03775] or pepN [BN9444_RS12255])
   MetaNetX MNXR80879

8. Hydrolysis of L-methionyl-L-alanine, EC 3.4.11.23
   H2O + L-methionyl-L-alanine <=> L-alanine + L-methionine  (cytosol)
   Genes: (map [BN9444_RS10335] or map [BN9444_RS00260]) or BN9444_RS11210 or BN9444_RS09195 or (pepN [BN9444_RS03775] or pepN [BN9444_RS12255])
   MetaNetX MNXR80876

9. Hydrolysis of Glycyl-L-methionine, EC 3.4.11.23
   Glycyl-L-methionine + H2O <=> Glycine + L-methionine  (cytosol)
   Genes: (map [BN9444_RS00260] or map [BN9444_RS10335]) or BN9444_RS11210 or BN9444_RS09195 or (pepN [BN9444_RS03775] or pepN [BN9444_RS12255])
   MetaNetX MNXR63965

10. Hydrolysis of Glycyl-L-asparagine, EC 3.4.11.23
   Glycyl-L-asparagine + H2O <=> L-asparagine + Glycine  (cytosol)
   Genes: (map [BN9444_RS00260] or map [BN9444_RS10335]) or BN9444_RS11210 or BN9444_RS09195 or (pepN [BN9444_RS12255] or pepN [BN9444_RS03775])
   MetaNetX MNXR63971

11. Hydrolysis of Glycyl-L-aspartate, EC 3.4.11.23
   Glycyl-L-aspartate + H2O <=> L-aspartate + Glycine  (cytosol)
   Genes: (map [BN9444_RS00260] or map [BN9444_RS10335]) or BN9444_RS11210 or BN9444_RS09195 or (pepN [BN9444_RS03775] or pepN [BN9444_RS12255])
   MetaNetX MNXR63975

12. Hydrolysis of Glycyl-L-glutamine, EC 3.4.11.23
   Glycyl-L-glutamine + H2O <=> L-glutamine + Glycine  (cytosol)
   Genes: (map [BN9444_RS10335] or map [BN9444_RS00260]) or BN9444_RS11210 or BN9444_RS09195 or (pepN [BN9444_RS03775] or pepN [BN9444_RS12255])
   MetaNetX MNXR63972

13. Hydrolysis of Glycyl-L-glutamate, EC 3.4.11.23
   Glycyl-L-glutamate + H2O <=> L-glutamate + Glycine  (cytosol)
   Genes: (map [BN9444_RS00260] or map [BN9444_RS10335]) or BN9444_RS11210 or BN9444_RS09195 or (pepN [BN9444_RS12255] or pepN [BN9444_RS03775])
   MetaNetX MNXR63973

14. Hydrolysis of Glycylleucine, EC 3.4.11.2
   Glycylleucine + H2O <=> Glycine + L-leucine  (cytosol)
   Genes: (map [BN9444_RS00260] or map [BN9444_RS10335]) or BN9444_RS11210 or BN9444_RS09195 or (pepN [BN9444_RS03775] or pepN [BN9444_RS12255])
   MetaNetX MNXR100349

15. Hydrolysis of Glycylphenylalanine, EC 3.4.11.2
   Glycylphenylalanine + H2O <=> Glycine + L-phenylalanine  (cytosol)
   Genes: (map [BN9444_RS10335] or map [BN9444_RS00260]) or BN9444_RS11210 or BN9444_RS09195 or (pepN [BN9444_RS12255] or pepN [BN9444_RS03775])
   MetaNetX MNXR100357

16. Hydrolysis of Prolylglycine, EC 3.4.13.18
   Glycylproline + H2O <=> Glycine + L-proline  (cytosol)
   Genes: (map [BN9444_RS10335] or map [BN9444_RS00260]) or BN9444_RS11210 or BN9444_RS09195 or (pepN [BN9444_RS12255] or pepN [BN9444_RS03775])
   MetaNetX MNXR100360

17. Hydrolysis of Glycyl-L-tyrosine, EC 3.4.11.23
   Glycyl-L-tyrosine + H2O <=> Glycine + L-tyrosine  (cytosol)
   Genes: (map [BN9444_RS10335] or map [BN9444_RS00260]) or BN9444_RS11210 or BN9444_RS09195 or (pepN [BN9444_RS12255] or pepN [BN9444_RS03775])
   MetaNetX MNXR29607

18. Gly-Cys aminopeptidase
   Gly-Cys + H2O => L-cysteine + Glycine  (cytosol)
   Genes: (map [BN9444_RS10335] or map [BN9444_RS00260]) or BN9444_RS11210 or BN9444_RS09195 or (pepN [BN9444_RS03775] or pepN [BN9444_RS12255])
   MetaNetX MNXR29604

Genes: map, BN9444_RS11210, BN9444_RS09195, pepN

Subsystem: Peptide metabolism